EMBL GEMs Lactobacillus heilongjiangensis DSM 28069: Inorganic Ion Transport and Metabolism
Organism: Lactobacillus heilongjiangensis DSM 28069
22 reactions and 13 genes.
The model file names no subsystems; reactions are grouped by the subsystem or pathway that their identifiers have in BiGG, VMH, KEGG or MetaCyc, so a group may be only a fragment of its pathway.

- H+ [cytosol] + 2 Chloride [periplasm] -> 2 Chloride [cytosol] + H+ [periplasm]. Chloride transport out via proton antiport (2:1) (periplasm), encoded by WP_041501750.1.
- 4 Cu+ + 4 H+ + O2 -> 4 Cu2+ + 2 H2O in the periplasm. Cuprous Oxidase (Cu+1) (EC 1.16.3), encoded by WP_041500600.1.
- Cu2+ [periplasm] -> Cu2+ [cytosol]. Copper transport in via permease (no H+), no gene assigned.
- ATP [cytosol] + Cu2+ [cytosol] + H2O [cytosol] -> ADP [cytosol] + H+ [cytosol] + Phosphate [cytosol] + Cu2+ [periplasm]. Copper (Cu+2) ABC transporter (periplasm) (EC 3.6.3.4), encoded by WP_041501443.1.
- ATP [cytosol] + H2O [cytosol] + Fe2+ [periplasm] -> ADP [cytosol] + Fe2+ [cytosol] + H+ [cytosol] + Phosphate [cytosol]. Iron (II) transport via ABC system (periplasm), encoded by WP_041498972.1 or WP_041499022.1.
- 4 Fe2+ + 4 H+ + O2 -> 4 Fe3+ + 2 H2O in the periplasm. Ferroxidase (EC 1.16.3.1), encoded by WP_041500600.1.
- H+ [periplasm] + Potassium [periplasm] -> H+ [cytosol] + Potassium [cytosol]. Potassium transport in via proton symport (periplasm), encoded by WP_041498817.1 or WP_041498966.1.
- ATP [cytosol] + H2O [cytosol] + Magnesium [periplasm] -> ADP [cytosol] + H+ [cytosol] + Magnesium [cytosol] + Phosphate [cytosol]. Magnesium (Mg+2) ABC transporter (ubtake, periplasm) (EC 3.6.3.2), encoded by WP_041499924.1 or WP_041501652.1 or WP_048698967.1.
- Mn2+ [cytosol] + H+ [periplasm] -> H+ [cytosol] + Mn2+ [periplasm]. Manganese (Mn+2) transport out via proton antiport (periplasm), encoded by WP_041498827.1.
- Ammonium [periplasm] <-> Ammonium [cytosol]. Ammonia reversible transport (periplasm), spontaneous (no gene).
- O2 [periplasm] <-> O2 [cytosol]. O2 transport via diffusion (periplasm), spontaneous (no gene).
- H+ [periplasm] + Phosphate [periplasm] <-> H+ [cytosol] + Phosphate [cytosol]. Phosphate reversible transport via symport (periplasm), no gene assigned.
- Cadmium [cytosol] + H+ [periplasm] -> H+ [cytosol] + Cadmium [periplasm]. Cadmium (Cd+2) transport out via proton antiport (periplasm), encoded by WP_041498827.1.
- Cadmium [periplasm] -> Cadmium [cytosol]. Cadmium (+2) transport in via permease (no H+), no gene assigned.
- ATP [cytosol] + Co2+ [cytosol] + H2O [cytosol] -> ADP [cytosol] + H+ [cytosol] + Phosphate [cytosol] + Co2+ [periplasm]. Cobalt (Co+2) ABC transporter (periplasm), encoded by WP_041500109.1.
- Co2+ [periplasm] -> Co2+ [cytosol]. Cobalt transport in via permease (no H+), no gene assigned.
- Co2+ [cytosol] + H+ [periplasm] -> H+ [cytosol] + Co2+ [periplasm]. Cobalt (Co+2) transport out via proton antiport (periplasm), encoded by WP_041498827.1.
- Nickel [cytosol] + H+ [periplasm] -> H+ [cytosol] + Nickel [periplasm]. Nickle (Ni+2) transport out via proton antiport (periplasm), encoded by WP_041498827.1.
- ATP [cytosol] + H2O [cytosol] + Nickel [periplasm] -> ADP [cytosol] + H+ [cytosol] + Nickel [cytosol] + Phosphate [cytosol]. Nickel transport via ABC system (uptake, periplasm) (EC 3.6.3.24), encoded by WP_041501652.1.
- ATP [cytosol] + H2O [cytosol] + Zinc [cytosol] -> ADP [cytosol] + H+ [cytosol] + Phosphate [cytosol] + Zinc [periplasm]. Zinc (Zn+2) ABC transporter, efflux (periplasm) (EC 3.6.3.5), encoded by WP_041501480.1.
- Zinc [periplasm] -> Zinc [cytosol]. Zinc transport in via permease (no H+), no gene assigned.
- Zinc [cytosol] + H+ [periplasm] -> H+ [cytosol] + Zinc [periplasm]. Zinc (Zn+2) transport out via proton antiport (periplasm), encoded by WP_041498827.1.